Enzyme: Atxn7l3
Organism: Rattus norvegicus (translated from human by orthology)
Modification: acetylation

Substrates and sites (the sources may list a subunit or partner of the modifying enzyme):
H3-3b: Lys10 [SIGNOR; PMID 34811519]; Lys15 [SIGNOR; PMID 34811519]
Q6LED0: Lys10 [SIGNOR; PMID 34811519]; Lys15 [SIGNOR; PMID 34811519]